Prubens (Penicillium-GEMs): superpathway of phospholipid biosynthesis II (plants)
Organism: Penicillium rubens
7 reactions and 7 genes.
The model file names no subsystems; reactions are grouped by the subsystem or pathway that their identifiers have in BiGG, VMH, KEGG or MetaCyc, so a group may be only a fragment of its pathway.

1. no name ENZRXN66-2107 (2.7.8.11-RXN)
   myo-inositol + a CDP-diacylglycerol => H+ + an L-1-phosphatidyl-inositol + CMP  (CCO-CYTOSOL)
   Genes: N7525_010327 [PCH_Pc16g14460]

2. no name ENZRXN-7947 (ETHANOLAMINE-KINASE-RXN)
   ethanolamine + ATP => H+ + ADP + O-phosphoethanolamine  (CCO-CYTOSOL)
   Genes: PCH_Pc13g08470

3. no name ENZRXN-13702 (2.7.7.14-RXN)
   O-phosphoethanolamine + CTP + H+ => diphosphate + CDP-ethanolamine  (CCO-CYTOSOL)
   Genes: N7525_008491 [PCH_Pc20g00270]

4. no name ENZRXN66-5324 (ETHANOLAMINEPHOSPHOTRANSFERASE-RXN)
   a 1,2-diacyl-sn-glycerol + CDP-ethanolamine => CMP + H+ + an L-1-phosphatidylethanolamine  (CCO-CYTOSOL)
   Genes: N7525_008753 [PCH_Pc20g03110]

5. no name ENZRXN-19325 (2.1.1.71-RXN)
   S-adenosyl-L-methionine + a phosphatidyl-N-methylethanolamine => a phosphatidyl-N-dimethylethanolamine + H+ + S-adenosyl-L-homocysteine  (CCO-CYTOSOL)
   Genes: N7525_011472 [PCH_Pc16g02100]

6. no name ENZRXN-25136 (CHOLINE-KINASE-RXN)
   choline + ATP => ADP + H+ + phosphocholine  (CCO-CYTOSOL)
   Genes: PCH_Pc16g14630

7. no name ENZRXN-8602 (2.7.7.15-RXN)
   H+ + phosphocholine + CTP => diphosphate + CDP-choline  (CCO-CYTOSOL)
   Genes: N7525_011439 [PCH_Pc16g02430]

Genes: N7525_011439, N7525_010327, PCH_Pc13g08470, N7525_008491, N7525_008753, N7525_011472, PCH_Pc16g14630